Af_c (haecon-GEM): Fatty acid biosynthesis (even-chain)
Organism: Haemonchus contortus
12 reactions and 4 genes.

1. Acyl-[acyl-carrier-protein]:malonyl-[acyl-carrier-protein] C-acyltransferase (decarboxylating), EC 2.3.1.85, 2.3.1.179
   acetyl-[ACP] + H+ + malonyl-[ACP] => [ACP] + acetoacetyl-[ACP] + CO2  (cytosol)
   Genes: V3C99_004091 or V3C99_017408

2. (3R)-3-hydroxybutanoyl-[acyl-carrier protein]:NADP+ oxidoreductase, EC 2.3.1.85, 2.3.1.86, 1.1.1.100
   acetoacetyl-[ACP] + H+ + NADPH => (R)-3-hydroxybutanoyl-[ACP] + NADP+  (cytosol)
   Genes: V3C99_017408

3. (3R)-3-hydroxybutanoyl-[acyl-carrier-protein] hydro-lyase, EC 2.3.1.85, 4.2.1.59
   (R)-3-hydroxybutanoyl-[ACP] => but-2-enoyl-[ACP] + H2O  (cytosol)
   Genes: V3C99_017408

4. butyryl-[acp]:NADP+ trans-2-oxidoreductase, EC 2.1.3.85, 1.3.1.39
   but-2-enoyl-[ACP] + H+ + NADPH => butyryl-[ACP] + NADP+  (cytosol)
   Genes: V3C99_011064 or V3C99_011065 or V3C99_017408

5. butyryl-[acyl-carrier protein]:malonyl-[acyl-carrier-protein] C-acyltransferase (decarboxylating), EC 2.3.1.85, 2.3.1.41, 2.3.1.179
   butyryl-[ACP] + H+ + malonyl-[ACP] => [ACP] + 3-oxohexanoyl-[ACP] + CO2  (cytosol)
   Genes: V3C99_004091 or V3C99_017408

6. (3R)-3-hydroxyhexanoyl-[acyl-carrier-protein]:NADP+ oxidoreductase, EC 2.3.1.85, 2.3.1.86, 1.1.1.100
   3-oxohexanoyl-[ACP] + H+ + NADPH => D-3-hydroxyhexanoyl-[ACP] + NADP+  (cytosol)
   Genes: V3C99_017408

7. (3R)-3-hydroxybutanoyl-[acyl-carrier-protein] hydro-lyase, EC 2.3.1.85, 4.2.1.59
   D-3-hydroxyhexanoyl-[ACP] => (2E)-hexenoyl-[ACP] + H2O  (cytosol)
   Genes: V3C99_017408

8. hexanoyl-[acp]:NADP+ trans-2-oxidoreductase, EC 2.3.1.85, 1.3.1.39
   (2E)-hexenoyl-[ACP] + H+ + NADPH => hexanoyl-[ACP] + NADP+  (cytosol)
   Genes: V3C99_017408

9. hexanoyl-[acyl-carrier protein]:malonyl-[acyl-carrier-protein] C-acyltransferase (decarboxylating), EC 2.3.1.85, 2.3.1.41, 2.3.1.179
   H+ + hexanoyl-[ACP] + malonyl-[ACP] => [ACP] + 3-oxooctanoyl-[ACP] + CO2  (cytosol)
   Genes: V3C99_004091 or V3C99_017408

10. (3R)-3-hydroxyoctanoyl-[acyl-carrier-protein]:NADP+ oxidoreductase, EC 2.3.1.85, 2.3.1.86, 1.1.1.100
   3-oxooctanoyl-[ACP] + H+ + NADPH => (R)-3-hydroxyoctanoyl-[ACP] + NADP+  (cytosol)
   Genes: V3C99_017408

11. (3R)-3-hydroxyoctanoyl-[acyl-carrier-protein] hydro-lyase, EC 2.3.1.85, 4.2.1.59
   (R)-3-hydroxyoctanoyl-[ACP] => (2E)-octenoyl-[ACP] + H2O  (cytosol)
   Genes: V3C99_017408

12. octanoyl-[acp]:NADP+ trans-2-oxidoreductase, EC 2.3.1.85, 1.3.1.39
   (2E)-octenoyl-[ACP] + H+ + NADPH => NADP+ + octanoyl-[ACP]  (cytosol)
   Genes: V3C99_017408

Genes: V3C99_004091, V3C99_017408, V3C99_011064, V3C99_011065